Lipid IV(A) biosynthesis in Rahnella sikkimica

Class: Glycolipid biosynthesis. Proteins placed by automatic annotation (unreviewed entries).

Sub-pathway: lipid IV(A) from (3R)-3-hydroxytetradecanoyl-[acyl-carrier-protein] and UDP-N-acetyl-alpha-D-glucosamine
Step 1 of 6: acyl-[acyl-carrier-protein]--UDP-N-acetylglucosamine O-acyltransferase (EC 2.3.1.129). Genes: lpxA (BV494_21330, A0A2L1UWN1)
  a (3R)-hydroxyacyl-[ACP] + UDP-N-acetyl-alpha-D-glucosamine = a UDP-3-O-[(3R)-3-hydroxyacyl]-N-acetyl-alpha-D-glucosamine + holo-[ACP] [RHEA:67812]
Step 2 of 6: UDP-3-O-acyl-N-acetylglucosamine deacetylase (EC 3.5.1.108). Genes: lpxC (BV494_13410, A0A2L1USE8)
  a UDP-3-O-[(3R)-3-hydroxyacyl]-N-acetyl-alpha-D-glucosamine + H2O = a UDP-3-O-[(3R)-3-hydroxyacyl]-alpha-D-glucosamine + acetate [RHEA:67816]
Step 3 of 6: UDP-3-O-(3-hydroxymyristoyl)glucosamine N-acyltransferase (EC 2.3.1.191). Genes: lpxD (BV494_21320, A0A2L1UWE4)
  a UDP-3-O-[(3R)-3-hydroxyacyl]-alpha-D-glucosamine + a (3R)-hydroxyacyl-[ACP] = a UDP-2-N,3-O-bis[(3R)-3-hydroxyacyl]-alpha-D-glucosamine + holo-[ACP] + H(+) [RHEA:53836]
  UDP-3-O-[(3R)-3-hydroxytetradecanoyl]-alpha-D-glucosamine + (3R)-hydroxytetradecanoyl-[ACP] = UDP-2-N,3-O-bis[(3R)-3-hydroxytetradecanoyl]-alpha-D-glucosamine + holo-[ACP] + H(+) [RHEA:17817]
Step 4 of 6: UDP-2,3-diacylglucosamine diphosphatase (EC 3.6.1.54). Genes: lpxH (BV494_11530, A0A2L1URD9)
  UDP-2-N,3-O-bis[(3R)-3-hydroxytetradecanoyl]-alpha-D-glucosamine + H2O = 2-N,3-O-bis[(3R)-3-hydroxytetradecanoyl]-alpha-D-glucosaminyl 1-phosphate + UMP + 2 H(+) [RHEA:25213]
Step 5 of 6: lipid-A-disaccharide synthase (EC 2.4.1.182). Genes: lpxB (BV494_21335, A0A2L1UWI7)
  a lipid X + a UDP-2-N,3-O-bis[(3R)-3-hydroxyacyl]-alpha-D-glucosamine = a lipid A disaccharide + UDP + H(+) [RHEA:67828]
  2-N,3-O-bis[(3R)-3-hydroxytetradecanoyl]-alpha-D-glucosaminyl 1-phosphate + UDP-2-N,3-O-bis[(3R)-3-hydroxytetradecanoyl]-alpha-D-glucosamine = lipid A disaccharide (E. coli) + UDP + H(+) [RHEA:22668]
Step 6 of 6: tetraacyldisaccharide 4'-kinase (EC 2.7.1.130). Genes: lpxK (BV494_02690, A0A2L1ULU6)
  a lipid A disaccharide + ATP = a lipid IVA + ADP + H(+) [RHEA:67840]
